Prostaglandin biosynthesis in Halothiobacillus diazotrophicus

Class: Lipid metabolism. Proteins placed by automatic annotation (unreviewed entries).

Member: prostaglandin-E synthase (EC 5.3.99.3). Genes: A9404_04720 (A0A191ZFW4)
  prostaglandin H2 = prostaglandin E2 [RHEA:12893]
  prostaglandin H2 = (12S)-hydroxy-(5Z,8E,10E)-heptadecatrienoate + malonaldehyde [RHEA:48644]
